phaeogem Laminaria digitata MALE, a genome-scale metabolic model of Laminaria digitata: subsystems with one or two reactions (part 2 of 24)

- a dolichyl β-D-mannosyl phosphate + a [protein]-(L-serine/L-threonine) -> a dolichyl phosphate + a 3-O-(α-D-mannosyl)-(Ser/Thr)-[protein] + H+ in the cytosol. dolichyl-phosphate-mannose-protein mannosyltransferase, encoded by (L_digitata_M_contig12681_1_1) or (L_digitata_M_contig30521_1_1 and L_digitata_M_contig107693_1_1 and L_digitata_M_contig17341_2_1) or (L_digitata_M_contig107693_1_1 and L_digitata_M_contig30521_1_1) or (L_digitata_M_contig58930_1_1) or (L_digitata_M_contig17341_2_1) or (L_digitata_M_contig93749_1_1 and L_digitata_M_contig58930_1_1) or (L_digitata_M_contig782_1_1).
- GDP-α-D-mannose + a dolichyl phosphate -> a dolichyl β-D-mannosyl phosphate + GDP in the cytosol. GDP-Man:DolP mannosyltransferase, encoded by (L_digitata_M_contig107693_1_1 and L_digitata_M_contig30521_1_1) or (L_digitata_M_contig30521_1_1 and L_digitata_M_contig107693_1_1 and L_digitata_M_contig17341_2_1) or (L_digitata_M_contig98175_1_1) or (L_digitata_M_contig130252_1_1 and L_digitata_M_contig117121_1_1 and L_digitata_M_contig38062_2_1) or (L_digitata_M_contig782_1_1) or (L_digitata_M_contig17341_2_1).
Subsystem: protein O-mannosylation II (mammals, core M1 and core M2)

- UDP-α-D-galactose + a Tn antigen -> core 1 + UDP + H+ in the cytosol. UDP-galactose:glycoprotein-N-acetyl-D-galactosamine 3-beta-D-galactosyltransferase, encoded by (L_digitata_M_contig7182_7_1 and L_digitata_M_contig40586_1_1) or (L_digitata_M_contig7702_1_1) or (L_digitata_M_contig40586_1_1) or (L_digitata_M_contig7182_7_1) or (L_digitata_M_contig72866_1_1 and L_digitata_M_contig136000_1_1 and L_digitata_M_contig73376_1_1).
- CMP-N-acetyl-β-neuraminate + core 1 -> a sialyl-T-antigen + CMP + H+ in the cytosol. CMP-N-acetylneuraminate:beta-D-galactoside alpha-(2->3)-N-acetylneuraminyl-transferase, encoded by L_digitata_M_contig61165_1_1.
Subsystem: mucin core 1 and core 2 O-glycosylation

- UDP-α-D-galactose + myo-inositol -> H+ + galactinol + UDP in the cytosol. UDPgalactose:myo-inositol 1-alpha-D-galactosyltransferase, encoded by L_digitata_M_contig38894_1_1.
- galactinol + sucrose -> myo-inositol + raffinose in the cytosol. 1-alpha-D-Galactosyl-myo-inositol:sucrose, encoded by (L_digitata_M_contig8290_1_1) or (L_digitata_M_contig25109_2_1 and L_digitata_M_contig25109_1_1) or (L_digitata_M_contig25109_2_1) or (L_digitata_M_contig25109_1_1) or (L_digitata_M_contig8290_1_1 and L_digitata_M_contig25109_2_1 and L_digitata_M_contig25109_1_1).
Subsystem: stachyose biosynthesis

- UDP-α-D-galactose + myo-inositol -> H+ + galactinol + UDP in the cytosol. UDPgalactose:myo-inositol 1-alpha-D-galactosyltransferase, encoded by L_digitata_M_contig38894_1_1.
- galactinol + sucrose -> myo-inositol + raffinose in the cytosol. 1-alpha-D-Galactosyl-myo-inositol:sucrose, encoded by (L_digitata_M_contig8290_1_1) or (L_digitata_M_contig25109_2_1 and L_digitata_M_contig25109_1_1) or (L_digitata_M_contig25109_2_1) or (L_digitata_M_contig25109_1_1) or (L_digitata_M_contig8290_1_1 and L_digitata_M_contig25109_2_1 and L_digitata_M_contig25109_1_1).
Subsystem: stellariose and mediose biosynthesis

- UDP-α-D-galactose + myo-inositol -> H+ + galactinol + UDP in the cytosol. UDPgalactose:myo-inositol 1-alpha-D-galactosyltransferase, encoded by L_digitata_M_contig38894_1_1.
- galactinol + sucrose -> myo-inositol + raffinose in the cytosol. 1-alpha-D-Galactosyl-myo-inositol:sucrose, encoded by (L_digitata_M_contig8290_1_1) or (L_digitata_M_contig25109_2_1 and L_digitata_M_contig25109_1_1) or (L_digitata_M_contig25109_2_1) or (L_digitata_M_contig25109_1_1) or (L_digitata_M_contig8290_1_1 and L_digitata_M_contig25109_2_1 and L_digitata_M_contig25109_1_1).
Subsystem: lychnose and isolychnose biosynthesis

- UDP-α-D-galactose + a 3-O-[β-D-galactosyl-(1→4)-β-D-xylosyl]-L-seryl-[protein] -> a 3-O-[β-D-galactosyl-(1→3)-β-D-galactosyl-(1→4)-β-D-xylosyl]-L-seryl-[protein] + UDP + H+ in the cytosol. UDP-galactose:4-beta-D-galactosyl-O-beta-D-xylosylprotein 3-beta-D-galactosyltransferase, encoded by (L_digitata_M_contig15459_2_1) or (L_digitata_M_contig46350_1_1) or (L_digitata_M_contig665_4_1) or (L_digitata_M_contig525_10_1) or (L_digitata_M_contig86909_1_1) or (L_digitata_M_contig32836_1_1) or (L_digitata_M_contig6390_1_1 and L_digitata_M_contig3934_1_1 and L_digitata_M_contig53665_1_1 and L_digitata_M_contig11612_1_1) or (L_digitata_M_contig525_10_1 and L_digitata_M_contig46350_1_1).
- UDP-α-D-xylose + a [protein]-L-serine -> a 3-O-(β-D-xylosyl)-L-seryl-[protein] + UDP + H+ in the cytosol. UDP-D-xylose:core protein beta-D-xylosyltransferase, encoded by (L_digitata_M_contig117949_1_1) or (L_digitata_M_contig32434_1_1) or (L_digitata_M_contig92765_1_1) or (L_digitata_M_contig128372_1_1 and L_digitata_M_contig56636_1_1) or (L_digitata_M_contig40665_1_1 and L_digitata_M_contig31168_3_1 and L_digitata_M_contig55166_1_1) or (L_digitata_M_contig64632_1_1) or (L_digitata_M_contig31168_3_1 and L_digitata_M_contig55166_1_1) or (L_digitata_M_contig21522_1_1) or (L_digitata_M_contig128372_1_1) or (L_digitata_M_contig31168_3_1) or (L_digitata_M_contig55166_1_1) or (L_digitata_M_contig50838_1_1) or (L_digitata_M_contig50838_1_1 and L_digitata_M_contig21522_1_1) or (L_digitata_M_contig92765_1_1 and L_digitata_M_contig32434_1_1 and L_digitata_M_contig64632_1_1) or (L_digitata_M_contig56636_1_1) or (L_digitata_M_contig128372_1_1 and L_digitata_M_contig56636_1_1 and L_digitata_M_contig117949_1_1) or (L_digitata_M_contig59392_1_1) or (L_digitata_M_contig728_1_1) or (L_digitata_M_contig80990_1_1) or (L_digitata_M_contig12960_5_1) or (L_digitata_M_contig40665_1_1) or (L_digitata_M_contig55166_1_1 and L_digitata_M_contig40665_1_1 and L_digitata_M_contig117949_1_1 and L_digitata_M_contig128372_1_1 and L_digitata_M_contig31168_3_1 and L_digitata_M_contig56636_1_1).
Subsystem: glycosaminoglycan-protein linkage region biosynthesis

- GDP-α-D-mannose + Man8(GlcNAc)2-[protein] (isomer 8A1,2,3B1,3) -> Man9GlcNAc2-[protein] (isomer 9A1,2,3,4B1,3) + GDP + H+ in the cytosol. alpha-1,6-mannosyltransferase, encoded by (L_digitata_M_contig55965_1_1 and L_digitata_M_contig117846_1_1) or (L_digitata_M_contig27542_1_1) or (L_digitata_M_contig39565_2_1) or (L_digitata_M_contig63753_1_2) or (L_digitata_M_contig1158_1_1 and L_digitata_M_contig63753_1_2) or (L_digitata_M_contig46364_1_1).
Subsystem: protein N-glycosylation processing of proteins targeted for retention in cellular organelles (cis-Golgi, yeast)

- GDP-α-D-mannose + Man8(GlcNAc)2-[protein] (isomer 8A1,2,3B1,3) -> Man9GlcNAc2-[protein] (isomer 9A1,2,3,4B1,3) + GDP + H+ in the cytosol. alpha-1,6-mannosyltransferase, encoded by (L_digitata_M_contig55965_1_1 and L_digitata_M_contig117846_1_1) or (L_digitata_M_contig27542_1_1) or (L_digitata_M_contig39565_2_1) or (L_digitata_M_contig63753_1_2) or (L_digitata_M_contig1158_1_1 and L_digitata_M_contig63753_1_2) or (L_digitata_M_contig46364_1_1).
Subsystem: protein N-glycosylation processing of mannoproteins (cis-Golgi, yeast)

- UDP-α-D-galactose + an N-acetyl-β-D-glucosaminyl-R -> a type 2 histo-blood group antigen precursor disaccharide + H+ + UDP in the cytosol. GalT, encoded by (L_digitata_M_contig17859_2_1 and L_digitata_M_contig17859_3_1) or (L_digitata_M_contig61281_1_1 and L_digitata_M_contig66494_1_1) or (L_digitata_M_contig47349_1_1).
Subsystem: ABH and Lewis epitopes biosynthesis from type 2 precursor disaccharide

- a homogalacturonan + UDP-α-D-galacturonate -> a homogalacturonan + UDP in the cytosol. UDP-D-galacturonate:1,4-alpha-poly-D-galacturonate, encoded by (L_digitata_M_contig24283_1_1 and L_digitata_M_contig18805_1_1) or (L_digitata_M_contig24283_1_1).
Subsystem: homogalacturonan biosynthesis

- UDP-α-D-galactose + a 1,2-diacyl-sn-glycerol -> a 1,2-diacyl-3-O-(β-D-galactopyranosyl)-sn-glycerol + UDP + H+ in the cytosol. 1,2-diacylglycerol 3-beta-galactosyltransferase, encoded by (L_digitata_M_contig36059_1_1) or (L_digitata_M_contig24233_3_1) or (L_digitata_M_contig84730_1_1) or (L_digitata_M_contig60508_1_1 and L_digitata_M_contig35779_1_1 and L_digitata_M_contig27724_1_1 and L_digitata_M_contig92258_1_1 and L_digitata_M_contig6980_2_2 and L_digitata_M_contig19206_1_2) or (L_digitata_M_contig29596_1_1) or (L_digitata_M_contig24233_3_1 and L_digitata_M_contig84730_1_1) or (L_digitata_M_contig25136_1_1 and L_digitata_M_contig29596_1_1) or (L_digitata_M_contig6980_2_2) or (L_digitata_M_contig36059_1_1 and L_digitata_M_contig57429_1_1 and L_digitata_M_contig47535_1_1 and L_digitata_M_contig9494_1_1) or (L_digitata_M_contig60508_1_1 and L_digitata_M_contig35779_1_1 and L_digitata_M_contig27724_1_1 and L_digitata_M_contig25136_1_1 and L_digitata_M_contig92258_1_1 and L_digitata_M_contig6980_2_2 and L_digitata_M_contig29596_1_1 and L_digitata_M_contig19206_1_2) or (L_digitata_M_contig14717_1_1) or (L_digitata_M_contig57429_1_1) or (L_digitata_M_contig25136_1_1) or (L_digitata_M_contig88538_1_1) or (L_digitata_M_contig96866_1_1) or (L_digitata_M_contig88105_1_1).
- UDP-α-D-galactose + a 1,2-diacyl-3-O-(β-D-galactopyranosyl)-sn-glycerol -> H+ + an α,β-digalactosyldiacylglycerol + UDP in the cytosol. DGD1, encoded by (L_digitata_M_contig72646_1_1 and L_digitata_M_contig81698_1_1 and L_digitata_M_contig88390_1_1) or (L_digitata_M_contig12240_1_1) or (L_digitata_M_contig20723_1_1) or (L_digitata_M_contig88390_1_1) or (L_digitata_M_contig72646_1_1 and L_digitata_M_contig88390_1_1) or (L_digitata_M_contig72646_1_1) or (L_digitata_M_contig26479_2_1) or (L_digitata_M_contig42081_2_1) or (L_digitata_M_contig42081_2_1 and L_digitata_M_contig29100_1_2) or (L_digitata_M_contig81698_1_1) or (L_digitata_M_contig12240_1_1 and L_digitata_M_contig42081_2_1 and L_digitata_M_contig29100_1_2).
Subsystem: galactolipid biosynthesis I

- 2 geranylgeranyl diphosphate -> prephytoene diphosphate + diphosphate in the cytosol. Geranylgeranyl-diphosphate:geranylgeranyl-diphosphate, encoded by L_digitata_M_contig46856_1_1 and L_digitata_M_contig111619_2_1 and L_digitata_M_contig35488_1_1 and L_digitata_M_contig72582_1_1 and L_digitata_M_contig121099_1_1 and L_digitata_M_contig22337_1_1.
Subsystem: lycopadiene biosynthesis

- 2 geranylgeranyl diphosphate -> prephytoene diphosphate + diphosphate in the cytosol. Geranylgeranyl-diphosphate:geranylgeranyl-diphosphate, encoded by L_digitata_M_contig46856_1_1 and L_digitata_M_contig111619_2_1 and L_digitata_M_contig35488_1_1 and L_digitata_M_contig72582_1_1 and L_digitata_M_contig121099_1_1 and L_digitata_M_contig22337_1_1.
Subsystem: neurosporene biosynthesis

- 3-(O-geranylgeranyl)-sn-glycerol 1-phosphate + geranylgeranyl diphosphate -> 2,3-bis-O-(geranylgeranyl)-sn-glycerol 1-phosphate + diphosphate in the cytosol. (S)-2,3-di-O-geranylgeranylglyceryl phosphate synthase, encoded by L_digitata_M_contig23282_1_1.
Subsystem: CDP-archaeol biosynthesis

- 3-oxopropanoate + L-alanine <-> β-alanine + pyruvate in the cytosol. L-Alanine:3-oxopropanoate aminotransferase, encoded by (L_digitata_M_contig120087_1_1 and L_digitata_M_contig90100_1_1 and L_digitata_M_contig141850_1_1) or (L_digitata_M_contig141850_1_1) or (L_digitata_M_contig90100_1_1).
- 3-oxopropanoate + CoA + NAD+ -> acetyl-CoA + CO2 + NADH in the cytosol. 3-Oxopropanoate:NAD+ oxidoreductase (decarboxylating,, encoded by (L_digitata_M_contig13948_4_1) or (L_digitata_M_contig3476_1_1) or (L_digitata_M_contig75527_1_1) or (L_digitata_M_contig56407_1_2) or (L_digitata_M_contig3620_6_1) or (L_digitata_M_contig75527_1_1 and L_digitata_M_contig13948_4_1 and L_digitata_M_contig36518_1_1 and L_digitata_M_contig154741_2_1) or (L_digitata_M_contig99141_1_1 and L_digitata_M_contig147216_1_1 and L_digitata_M_contig117806_2_1 and L_digitata_M_contig56407_1_2 and L_digitata_M_contig3476_1_1 and L_digitata_M_contig8397_1_1 and L_digitata_M_contig118253_1_1 and L_digitata_M_contig51090_1_1) or (L_digitata_M_contig147216_1_1 and L_digitata_M_contig117806_2_1) or (L_digitata_M_contig118253_1_1 and L_digitata_M_contig51090_1_1) or (L_digitata_M_contig36518_1_1 and L_digitata_M_contig154741_2_1) or (L_digitata_M_contig99141_1_1 and L_digitata_M_contig3476_1_1 and L_digitata_M_contig118253_1_1 and L_digitata_M_contig51090_1_1) or (L_digitata_M_contig8397_1_1) or (L_digitata_M_contig99141_1_1 and L_digitata_M_contig118253_1_1 and L_digitata_M_contig51090_1_1) or (L_digitata_M_contig2836_1_1).
Subsystem: beta-alanine degradation II

- pyruvate + (2-aminoethyl)phosphonate <-> L-alanine + phosphonoacetaldehyde in the cytosol. phosphonoacetaldehyde transaminase, encoded by (L_digitata_M_contig100182_1_1) or (L_digitata_M_contig117966_1_1).
Subsystem: 2-aminoethylphosphonate degradation II

- pyruvate + (2-aminoethyl)phosphonate <-> L-alanine + phosphonoacetaldehyde in the cytosol. phosphonoacetaldehyde transaminase, encoded by (L_digitata_M_contig100182_1_1) or (L_digitata_M_contig117966_1_1).
Subsystem: 2-aminoethylphosphonate biosynthesis

- pyruvate + (2-aminoethyl)phosphonate <-> L-alanine + phosphonoacetaldehyde in the cytosol. phosphonoacetaldehyde transaminase, encoded by (L_digitata_M_contig100182_1_1) or (L_digitata_M_contig117966_1_1).
- acetaldehyde + CoA + NAD+ <-> acetyl-CoA + NADH + H+ in the cytosol. acetaldehyde:NAD+ oxidoreductase (CoA-acetylating), encoded by (L_digitata_M_contig10193_1_1) or (L_digitata_M_contig90841_1_1) or (L_digitata_M_contig117290_1_1).
Subsystem: 2-aminoethylphosphonate degradation I

- L-phenylalanine + pyruvate <-> 3-phenyl-2-oxopropanoate + L-alanine in the cytosol. L-Phenylalanine(L-histidine):pyruvate aminotransferase, encoded by (L_digitata_M_contig37523_1_1) or (L_digitata_M_contig136437_1_1).
Subsystem: L-homophenylalanine biosynthesis

- phosphoenolpyruvate + dihydroxyacetone -> pyruvate + glycerone phosphate in the cytosol. Phosphoenolpyruvate:glycerone phosphotransferase, encoded by L_digitata_M_contig149911_1_1.
Subsystem: glycerol degradation V

- a 2'-phospho-[ligated tRNA] + NAD+ -> a spliced tRNA + ADP ribose 1'',2''-cyclic phosphate + nicotinamide in the cytosol. 2'-phospho-[ligated tRNA]:NAD+ phosphotransferase, encoded by (L_digitata_M_contig17961_1_1 and L_digitata_M_contig3909_1_1) or (L_digitata_M_contig31910_1_1) or (L_digitata_M_contig67946_1_1) or (L_digitata_M_contig109000_1_1 and L_digitata_M_contig90633_1_1 and L_digitata_M_contig89733_2_1 and L_digitata_M_contig71887_1_1 and L_digitata_M_contig86660_2_1) or (L_digitata_M_contig2757_1_2) or (L_digitata_M_contig2757_1_2 and L_digitata_M_contig2757_1_3) or (L_digitata_M_contig136711_1_1 and L_digitata_M_contig132764_2_1) or (L_digitata_M_contig2757_1_3) or (L_digitata_M_contig57921_1_1 and L_digitata_M_contig31910_1_1).
- a polycistronic tRNA precursor -> a 5'-half-tRNA molecule with a 2',3'-cyclic phosphate end + a 3'-half-tRNA molecule with a 5'-OH end + a tRNA intron with a 2',3'-cyclic phosphate and a 5'-hydroxyl terminus in the cytosol. splicing endonuclease, encoded by L_digitata_M_contig20761_1_1.
Subsystem: tRNA splicing I

- H+ + β-nicotinamide D-ribonucleotide + ATP -> NAD+ + diphosphate in the cytosol. nicotinamide-nucleotide adenylyltransferase, encoded by (L_digitata_M_contig38481_1_1) or (L_digitata_M_contig644_1_1) or (L_digitata_M_contig26361_1_1) or (L_digitata_M_contig617_1_1).
Subsystem: NAD biosynthesis III (from nicotinamide)

- H+ + β-nicotinamide D-ribonucleotide + ATP -> NAD+ + diphosphate in the cytosol. nicotinamide-nucleotide adenylyltransferase, encoded by (L_digitata_M_contig38481_1_1) or (L_digitata_M_contig644_1_1) or (L_digitata_M_contig26361_1_1) or (L_digitata_M_contig617_1_1).
Subsystem: NAD salvage pathway IV (from nicotinamide riboside)

- choline + ATP -> H+ + phosphocholine + ADP in the cytosol. ATP:choline phosphotransferase, encoded by (L_digitata_M_contig37485_1_1) or (L_digitata_M_contig11780_1_1) or (L_digitata_M_contig7619_2_1) or (L_digitata_M_contig891_3_1 and L_digitata_M_contig21500_1_1 and L_digitata_M_contig4098_1_1 and L_digitata_M_contig60397_1_1) or (L_digitata_M_contig2046_2_1) or (L_digitata_M_contig7972_1_4) or (L_digitata_M_contig891_3_1) or (L_digitata_M_contig115235_1_1 and L_digitata_M_contig7619_2_1) or (L_digitata_M_contig26120_2_1 and L_digitata_M_contig8435_4_1).
- CTP + phosphocholine + H+ -> CDP-choline + diphosphate in the cytosol. CTP:choline-phosphate cytidylyltransferase, encoded by (L_digitata_M_contig9024_1_1) or (L_digitata_M_contig26610_1_1) or (L_digitata_M_contig119167_1_1 and L_digitata_M_contig59150_1_1 and L_digitata_M_contig68759_1_1 and L_digitata_M_contig110086_1_1).
Subsystem: cell-surface glycoconjugate-linked phosphocholine biosynthesis

- CTP + phosphocholine + H+ -> CDP-choline + diphosphate in the cytosol. CTP:choline-phosphate cytidylyltransferase, encoded by (L_digitata_M_contig9024_1_1) or (L_digitata_M_contig26610_1_1) or (L_digitata_M_contig119167_1_1 and L_digitata_M_contig59150_1_1 and L_digitata_M_contig68759_1_1 and L_digitata_M_contig110086_1_1).
- a 1,2-diacyl-sn-glycerol + CDP-choline <-> a phosphatidylcholine + CMP + H+ in the cytosol. diacylglycerol cholinephosphotransferase, encoded by (L_digitata_M_contig99175_1_1) or (L_digitata_M_contig12507_3_1) or (L_digitata_M_contig99175_1_1 and L_digitata_M_contig12507_3_1) or (L_digitata_M_contig12224_3_1).
Subsystem: phosphatidylcholine biosynthesis II

- L-fucopyranose + ATP -> β-L-fucose 1-phosphate + ADP + H+ in the cytosol. ATP:6-deoxy-L-galactose 1-phosphotransferase, encoded by (L_digitata_M_contig1410_5_1) or (L_digitata_M_contig6095_1_4) or (L_digitata_M_contig1410_7_1 and L_digitata_M_contig6095_1_4 and L_digitata_M_contig1410_5_1).
- β-L-fucose 1-phosphate + GTP + H+ -> GDP-β-L-fucose + diphosphate in the cytosol. GDP fucose pyrophosphorylase, encoded by (L_digitata_M_contig1410_5_1) or (L_digitata_M_contig6095_1_4) or (L_digitata_M_contig1410_7_1 and L_digitata_M_contig6095_1_4 and L_digitata_M_contig1410_5_1).
Subsystem: GDP-L-fucose biosynthesis II (from L-fucose)

- H+ + α-D-glucopyranose 1-phosphate + CTP <-> CDP-α-D-glucose + diphosphate in the cytosol. CTP:D-glucose-1-phosphate cytidylyltransferase, encoded by L_digitata_M_contig145809_1_1.
- α-D-glucopyranose 1-phosphate <-> D-glucopyranose 6-phosphate in the cytosol. alpha-D-Glucose 1-phosphate 1,6-phosphomutase, encoded by (L_digitata_M_contig53624_1_1 and L_digitata_M_contig6005_1_1 and L_digitata_M_contig1284_1_3) or (L_digitata_M_contig12182_2_1) or (L_digitata_M_contig64548_1_1) or (L_digitata_M_contig291_2_3) or (L_digitata_M_contig30592_1_1) or (L_digitata_M_contig6005_1_1) or (L_digitata_M_contig66279_1_1 and L_digitata_M_contig64860_1_1 and L_digitata_M_contig12029_2_1 and L_digitata_M_contig35802_1_1 and L_digitata_M_contig64548_1_1 and L_digitata_M_contig71568_1_1) or (L_digitata_M_contig39_3_1) or (L_digitata_M_contig71627_1_2 and L_digitata_M_contig77109_1_1 and L_digitata_M_contig30592_1_1) or (L_digitata_M_contig71627_1_2) or (L_digitata_M_contig64860_1_1) or (L_digitata_M_contig70808_1_1) or (L_digitata_M_contig71568_1_1 and L_digitata_M_contig35802_1_1) or (L_digitata_M_contig71627_1_2 and L_digitata_M_contig77109_1_1) or (L_digitata_M_contig35802_2_1 and L_digitata_M_contig6789_4_3) or (L_digitata_M_contig12029_2_1 and L_digitata_M_contig64860_1_1 and L_digitata_M_contig64548_1_1 and L_digitata_M_contig66279_1_1) or (L_digitata_M_contig135956_1_1 and L_digitata_M_contig121290_1_1 and L_digitata_M_contig82422_2_1) or (L_digitata_M_contig35802_2_1) or (L_digitata_M_contig124856_1_1 and L_digitata_M_contig117196_1_1) or (L_digitata_M_contig146406_1_1) or (L_digitata_M_contig6005_1_1 and L_digitata_M_contig1284_1_3) or (L_digitata_M_contig77109_1_1) or (L_digitata_M_contig12029_2_1 and L_digitata_M_contig64548_1_1) or (L_digitata_M_contig12029_2_1) or (L_digitata_M_contig6789_4_3) or (L_digitata_M_contig66279_1_1) or (L_digitata_M_contig69244_1_1) or (L_digitata_M_contig130811_1_1) or (L_digitata_M_contig35802_1_1) or (L_digitata_M_contig100137_2_1) or (L_digitata_M_contig139067_2_1).
Subsystem: CDP-6-deoxy-D-gulose biosynthesis

- sn-glycerol 3-phosphate + CTP + H+ -> CDP-glycerol + diphosphate in the cytosol. CTP:sn-glycerol-3-phosphate cytidylyltransferase, encoded by L_digitata_M_contig119167_1_1 and L_digitata_M_contig59150_1_1 and L_digitata_M_contig68759_1_1 and L_digitata_M_contig110086_1_1.
Subsystem: lipid A-core biosynthesis (P. gingivalis)

- CTP + D-ribitol 5-phosphate + H+ -> CDP-ribitol + diphosphate in the cytosol. CTP:D-ribitol-5-phosphate cytidylyltransferase, encoded by L_digitata_M_contig101285_1_1 and L_digitata_M_contig139058_2_1.
Subsystem: alpha-dystroglycan glycosylation

- a CDP-diacylglycerol + myo-inositol -> a 1-phosphatidyl-1D-myo-inositol + CMP + H+ in the cytosol. 2.7.8.11-RXN, encoded by (L_digitata_M_contig56977_1_1 and L_digitata_M_contig97791_1_1) or (L_digitata_M_contig56977_1_1) or (L_digitata_M_contig97791_1_1).
Subsystem: phosphatidylinositol biosynthesis II (eukaryotes)

- UDP-α-D-galactose + di-trans,octa-cis-undecaprenyl phosphate -> α-D-Gal-PP-Und + UMP in the cytosol. UDP galactose:undecaprenyl-phosphate galactose phosphotransferase, encoded by (L_digitata_M_contig142570_1_1) or (L_digitata_M_contig115482_1_1).
Subsystem: Salmonella enterica serotype O:9,46 O antigen biosynthesis

- UDP-α-D-galactose + di-trans,octa-cis-undecaprenyl phosphate -> α-D-Gal-PP-Und + UMP in the cytosol. UDP galactose:undecaprenyl-phosphate galactose phosphotransferase, encoded by (L_digitata_M_contig142570_1_1) or (L_digitata_M_contig115482_1_1).
Subsystem: Salmonella enterica serotype O:8 O antigen biosynthesis

- UDP-α-D-galactose + di-trans,octa-cis-undecaprenyl phosphate -> α-D-Gal-PP-Und + UMP in the cytosol. UDP galactose:undecaprenyl-phosphate galactose phosphotransferase, encoded by (L_digitata_M_contig142570_1_1) or (L_digitata_M_contig115482_1_1).
Subsystem: Porphyromonas gingivalis O-LPS antigen biosynthesis

- UDP-α-D-galactose + di-trans,octa-cis-undecaprenyl phosphate -> α-D-Gal-PP-Und + UMP in the cytosol. UDP galactose:undecaprenyl-phosphate galactose phosphotransferase, encoded by (L_digitata_M_contig142570_1_1) or (L_digitata_M_contig115482_1_1).
Subsystem: Salmonella enterica serotype O:9 O antigen biosynthesis

- UDP-α-D-galactose + di-trans,octa-cis-undecaprenyl phosphate -> α-D-Gal-PP-Und + UMP in the cytosol. UDP galactose:undecaprenyl-phosphate galactose phosphotransferase, encoded by (L_digitata_M_contig142570_1_1) or (L_digitata_M_contig115482_1_1).
Subsystem: Salmonella enterica serotype O:4 O antigen biosynthesis (group B1)

- UDP-α-D-galactose + di-trans,octa-cis-undecaprenyl phosphate -> α-D-Gal-PP-Und + UMP in the cytosol. UDP galactose:undecaprenyl-phosphate galactose phosphotransferase, encoded by (L_digitata_M_contig142570_1_1) or (L_digitata_M_contig115482_1_1).
Subsystem: Salmonella enterica serotype O:9,46,27 O antigen biosynthesis

- UDP-α-D-galactose + di-trans,octa-cis-undecaprenyl phosphate -> α-D-Gal-PP-Und + UMP in the cytosol. UDP galactose:undecaprenyl-phosphate galactose phosphotransferase, encoded by (L_digitata_M_contig142570_1_1) or (L_digitata_M_contig115482_1_1).
Subsystem: Salmonella enterica serotype O:3,10 O antigen biosynthesis

- UDP-α-D-galactose + di-trans,octa-cis-undecaprenyl phosphate -> α-D-Gal-PP-Und + UMP in the cytosol. UDP galactose:undecaprenyl-phosphate galactose phosphotransferase, encoded by (L_digitata_M_contig142570_1_1) or (L_digitata_M_contig115482_1_1).
Subsystem: Salmonella enterica serotype O:2 O antigen biosynthesis

- UDP-α-D-galactose + di-trans,octa-cis-undecaprenyl phosphate -> α-D-Gal-PP-Und + UMP in the cytosol. UDP galactose:undecaprenyl-phosphate galactose phosphotransferase, encoded by (L_digitata_M_contig142570_1_1) or (L_digitata_M_contig115482_1_1).
Subsystem: succinoglycan biosynthesis

- H2O + selenide + ATP -> selenophosphate + phosphate + AMP in the cytosol. ATP:selenide, water phosphotransferase, encoded by (L_digitata_M_contig57853_1_1) or (L_digitata_M_contig60466_1_1) or (L_digitata_M_contig138234_1_1) or (L_digitata_M_contig90277_1_1) or (L_digitata_M_contig115660_1_1) or (L_digitata_M_contig115660_1_1 and L_digitata_M_contig57853_1_1 and L_digitata_M_contig10587_3_1 and L_digitata_M_contig29320_1_1 and L_digitata_M_contig90277_1_1 and L_digitata_M_contig138234_1_1 and L_digitata_M_contig155551_1_1 and L_digitata_M_contig48857_1_1 and L_digitata_M_contig150233_1_1) or (L_digitata_M_contig60466_1_1 and L_digitata_M_contig12967_1_1) or (L_digitata_M_contig10587_3_1) or (L_digitata_M_contig57853_1_1 and L_digitata_M_contig10587_3_1 and L_digitata_M_contig29320_1_1 and L_digitata_M_contig90277_1_1 and L_digitata_M_contig155551_1_1) or (L_digitata_M_contig12967_1_1) or (L_digitata_M_contig150233_1_1) or (L_digitata_M_contig155551_1_1 and L_digitata_M_contig10587_3_1) or (L_digitata_M_contig29320_1_1) or (L_digitata_M_contig155551_1_1 and L_digitata_M_contig57853_1_1 and L_digitata_M_contig10587_3_1).
- a tRNAsec + ATP + L-serine -> an L-seryl-[tRNAsec] + diphosphate + AMP in the cytosol. RXN0-2161, encoded by (L_digitata_M_contig31401_1_1) or (L_digitata_M_contig36491_1_2) or (L_digitata_M_contig580_2_1) or (L_digitata_M_contig62779_1_1) or (L_digitata_M_contig13047_2_1) or (L_digitata_M_contig17572_1_1) or (L_digitata_M_contig79671_1_1) or (L_digitata_M_contig5794_2_1) or (L_digitata_M_contig17572_1_1 and L_digitata_M_contig3166_3_1) or (L_digitata_M_contig65015_2_1 and L_digitata_M_contig99087_1_1) or (L_digitata_M_contig5794_2_1 and L_digitata_M_contig91505_1_1) or (L_digitata_M_contig89225_1_1) or (L_digitata_M_contig138200_1_1) or (L_digitata_M_contig85115_1_1) or (L_digitata_M_contig127175_1_1 and L_digitata_M_contig49927_2_1) or (L_digitata_M_contig89655_1_1) or (L_digitata_M_contig144287_1_1) or (L_digitata_M_contig136712_2_1).
Subsystem: L-selenocysteine biosynthesis I (bacteria)

- trans-cinnamoyl-CoA + (R)-3-(phenyl)lactate -> cinnamate + (R)-3-(phenyl)lactoyl-CoA in the cytosol. (E)-cinnamoyl-CoA:(R)-phenyllactate CoA-transferase, encoded by L_digitata_M_contig80674_1_1.
- L-phenylalanine + 2-oxoglutarate <-> 3-phenyl-2-oxopropanoate + L-glutamate in the cytosol. L-Phenylalanine:2-oxoglutarate aminotransferase, encoded by (L_digitata_M_contig75078_1_1 and L_digitata_M_contig98306_1_1 and L_digitata_M_contig111982_2_1 and L_digitata_M_contig41324_1_1) or (L_digitata_M_contig54879_1_1 and L_digitata_M_contig39728_1_1 and L_digitata_M_contig87295_1_1) or (L_digitata_M_contig5866_1_1) or (L_digitata_M_contig86477_1_1) or (L_digitata_M_contig148605_1_1 and L_digitata_M_contig102789_1_1) or (L_digitata_M_contig54879_1_1) or (L_digitata_M_contig59946_1_1) or (L_digitata_M_contig39728_1_1 and L_digitata_M_contig87295_1_1) or (L_digitata_M_contig26813_1_1 and L_digitata_M_contig85099_1_1 and L_digitata_M_contig51544_2_1) or (L_digitata_M_contig102142_1_1 and L_digitata_M_contig26813_1_1 and L_digitata_M_contig85099_1_1 and L_digitata_M_contig51544_2_1) or (L_digitata_M_contig18297_1_2) or (L_digitata_M_contig58203_2_1) or (L_digitata_M_contig105859_1_1) or (L_digitata_M_contig107343_1_1) or (L_digitata_M_contig85689_1_1) or (L_digitata_M_contig126890_1_1).
Subsystem: L-phenylalanine degradation VI (Stickland reaction)

- 3-dehydroquinate <-> H2O + 3-dehydroshikimate in the cytosol. 3-Dehydroquinate hydro-lyase, encoded by (L_digitata_M_contig7729_1_3) or (L_digitata_M_contig82117_1_1) or (L_digitata_M_contig1412_2_1) or (L_digitata_M_contig104409_1_1 and L_digitata_M_contig82117_1_1 and L_digitata_M_contig96089_1_1) or (L_digitata_M_contig151781_1_1 and L_digitata_M_contig147625_1_1) or (L_digitata_M_contig134073_1_1 and L_digitata_M_contig94146_2_1 and L_digitata_M_contig64156_2_1 and L_digitata_M_contig125893_1_1 and L_digitata_M_contig85668_2_1) or (L_digitata_M_contig155432_1_1) or (L_digitata_M_contig133150_1_1) or (L_digitata_M_contig41324_4_1) or (L_digitata_M_contig104573_2_1).
Subsystem: quinate degradation I

- L-quinate + NAD(P)+ -> 3-dehydroquinate + NAD(P)H + H+ in the cytosol. shikimate 3-dehydrogenase (NADP+), encoded by (L_digitata_M_contig133150_1_1) or (L_digitata_M_contig7729_1_3).
- 3-dehydroquinate <-> H2O + 3-dehydroshikimate in the cytosol. 3-Dehydroquinate hydro-lyase, encoded by (L_digitata_M_contig7729_1_3) or (L_digitata_M_contig82117_1_1) or (L_digitata_M_contig1412_2_1) or (L_digitata_M_contig104409_1_1 and L_digitata_M_contig82117_1_1 and L_digitata_M_contig96089_1_1) or (L_digitata_M_contig151781_1_1 and L_digitata_M_contig147625_1_1) or (L_digitata_M_contig134073_1_1 and L_digitata_M_contig94146_2_1 and L_digitata_M_contig64156_2_1 and L_digitata_M_contig125893_1_1 and L_digitata_M_contig85668_2_1) or (L_digitata_M_contig155432_1_1) or (L_digitata_M_contig133150_1_1) or (L_digitata_M_contig41324_4_1) or (L_digitata_M_contig104573_2_1).
Subsystem: quinate degradation II

- 3-dehydroquinate <-> H2O + 3-dehydroshikimate in the cytosol. 3-Dehydroquinate hydro-lyase, encoded by (L_digitata_M_contig7729_1_3) or (L_digitata_M_contig82117_1_1) or (L_digitata_M_contig1412_2_1) or (L_digitata_M_contig104409_1_1 and L_digitata_M_contig82117_1_1 and L_digitata_M_contig96089_1_1) or (L_digitata_M_contig151781_1_1 and L_digitata_M_contig147625_1_1) or (L_digitata_M_contig134073_1_1 and L_digitata_M_contig94146_2_1 and L_digitata_M_contig64156_2_1 and L_digitata_M_contig125893_1_1 and L_digitata_M_contig85668_2_1) or (L_digitata_M_contig155432_1_1) or (L_digitata_M_contig133150_1_1) or (L_digitata_M_contig41324_4_1) or (L_digitata_M_contig104573_2_1).
Subsystem: gallate biosynthesis

- phosphoenolpyruvate + D-erythrose 4-phosphate + H2O <-> 3-deoxy-D-arabino-heptulosonate 7-phosphate + phosphate in the cytosol. Phosphoenolpyruvate:D-erythrose-4-phosphate, encoded by (L_digitata_M_contig103393_1_1 and L_digitata_M_contig43983_2_1) or (L_digitata_M_contig5477_1_2) or (L_digitata_M_contig24140_1_1) or (L_digitata_M_contig8730_1_1) or (L_digitata_M_contig93867_1_1) or (L_digitata_M_contig26897_2_1) or (L_digitata_M_contig26897_1_1) or (L_digitata_M_contig93867_1_1 and L_digitata_M_contig24140_1_1) or (L_digitata_M_contig126230_1_1) or (L_digitata_M_contig118128_1_1 and L_digitata_M_contig130641_1_1).
- 3-deoxy-D-arabino-heptulosonate 7-phosphate -> 3-dehydroquinate + phosphate in the cytosol. 2-Dehydro-3-deoxy-D-arabino-heptonate 7-phosphate phosphate-lyase, encoded by (L_digitata_M_contig8045_1_1) or (L_digitata_M_contig7729_1_3) or (L_digitata_M_contig39761_2_1 and L_digitata_M_contig8045_1_1) or (L_digitata_M_contig82117_1_1) or (L_digitata_M_contig104409_1_1 and L_digitata_M_contig82117_1_1 and L_digitata_M_contig96089_1_1) or (L_digitata_M_contig151781_1_1 and L_digitata_M_contig147625_1_1) or (L_digitata_M_contig104409_1_1 and L_digitata_M_contig96089_1_1).
Subsystem: 3-dehydroquinate biosynthesis I

- (3R)-3-hydroxybutanoyl-CoA <-> crotonyl-CoA + H2O in the cytosol. rxn03874, encoded by L_digitata_M_contig101285_1_1 and L_digitata_M_contig139058_2_1.
- 2 acetyl-CoA <-> acetoacetyl-CoA + CoA in the cytosol. acetyl-CoA C-acetyltransferase, encoded by (L_digitata_M_contig122043_1_1 and L_digitata_M_contig3216_8_1 and L_digitata_M_contig114451_1_1 and L_digitata_M_contig105625_1_1 and L_digitata_M_contig7837_1_1) or (L_digitata_M_contig4002_4_1) or (L_digitata_M_contig42538_1_1 and L_digitata_M_contig68791_1_1 and L_digitata_M_contig76223_1_1 and L_digitata_M_contig68954_2_1) or (L_digitata_M_contig1017_1_1) or (L_digitata_M_contig68954_2_1) or (L_digitata_M_contig122043_1_1 and L_digitata_M_contig3216_8_1 and L_digitata_M_contig114451_1_1 and L_digitata_M_contig105625_1_1 and L_digitata_M_contig7837_1_1 and L_digitata_M_contig72011_1_1) or (L_digitata_M_contig70677_1_1 and L_digitata_M_contig52275_1_1 and L_digitata_M_contig4002_4_1) or (L_digitata_M_contig30249_1_1 and L_digitata_M_contig101100_1_1 and L_digitata_M_contig48603_1_1) or (L_digitata_M_contig144441_1_1 and L_digitata_M_contig144417_1_1 and L_digitata_M_contig48041_1_1) or (L_digitata_M_contig30249_1_1 and L_digitata_M_contig101100_1_1) or (L_digitata_M_contig3216_8_1) or (L_digitata_M_contig72011_1_1) or (L_digitata_M_contig20844_1_1) or (L_digitata_M_contig122854_1_1) or (L_digitata_M_contig126583_1_1 and L_digitata_M_contig103848_1_1 and L_digitata_M_contig136542_1_1 and L_digitata_M_contig126040_1_1 and L_digitata_M_contig88566_1_1 and L_digitata_M_contig142199_1_1) or (L_digitata_M_contig115545_1_1 and L_digitata_M_contig137353_1_1) or (L_digitata_M_contig30249_2_1 and L_digitata_M_contig22025_2_1 and L_digitata_M_contig122854_1_1) or (L_digitata_M_contig101100_1_1) or (L_digitata_M_contig22025_2_1 and L_digitata_M_contig123222_1_1 and L_digitata_M_contig122854_1_1 and L_digitata_M_contig30249_2_1 and L_digitata_M_contig115545_1_1 and L_digitata_M_contig137353_1_1 and L_digitata_M_contig96531_1_1) or (L_digitata_M_contig123222_1_1) or (L_digitata_M_contig119066_1_1) or (L_digitata_M_contig48603_1_1) or (L_digitata_M_contig96531_1_1) or (L_digitata_M_contig136550_1_1) or (L_digitata_M_contig51934_1_1) or (L_digitata_M_contig52651_1_1) or (L_digitata_M_contig80737_2_1) or (L_digitata_M_contig76290_2_1) or (L_digitata_M_contig30249_1_1) or (L_digitata_M_contig57459_2_1) or (L_digitata_M_contig105625_1_1 and L_digitata_M_contig122043_1_1 and L_digitata_M_contig114451_1_1) or (L_digitata_M_contig42538_1_1) or (L_digitata_M_contig139895_1_1) or (L_digitata_M_contig152143_1_1) or (L_digitata_M_contig152659_2_1) or (L_digitata_M_contig95571_1_1) or (L_digitata_M_contig117954_2_1) or (L_digitata_M_contig78691_1_1).
Subsystem: acetyl-CoA fermentation to butanoate

- an acetyl-[acp] + a malonyl-[acp] + H+ -> a soluble [acyl-carrier protein] + an acetoacetyl-[acp] + CO2 in the cytosol. Acyl-[acyl-carrier-protein]:malonyl-[acyl-carrier-protein], encoded by (L_digitata_M_contig53754_2_1) or (L_digitata_M_contig82101_1_1) or (L_digitata_M_contig75952_1_1) or (L_digitata_M_contig8604_1_3 and L_digitata_M_contig75952_1_1) or (L_digitata_M_contig82101_1_1 and L_digitata_M_contig53754_2_1) or (L_digitata_M_contig127287_1_1) or (L_digitata_M_contig65925_1_1) or (L_digitata_M_contig144518_1_1 and L_digitata_M_contig29415_1_1) or (L_digitata_M_contig25419_1_1 and L_digitata_M_contig31463_1_1 and L_digitata_M_contig38189_1_1) or (L_digitata_M_contig38157_1_1) or (L_digitata_M_contig51660_1_1) or (L_digitata_M_contig18670_1_1) or (L_digitata_M_contig144518_1_1 and L_digitata_M_contig116297_1_1 and L_digitata_M_contig29415_1_1) or (L_digitata_M_contig43194_1_1 and L_digitata_M_contig65699_1_1 and L_digitata_M_contig14749_1_1 and L_digitata_M_contig126363_1_1 and L_digitata_M_contig31463_1_1 and L_digitata_M_contig86378_1_1 and L_digitata_M_contig38189_1_1 and L_digitata_M_contig25419_1_1 and L_digitata_M_contig46395_1_1 and L_digitata_M_contig58850_1_1 and L_digitata_M_contig11532_1_1 and L_digitata_M_contig51803_1_1 and L_digitata_M_contig20596_1_1 and L_digitata_M_contig26564_1_1) or (L_digitata_M_contig25074_1_1 and L_digitata_M_contig138591_1_1 and L_digitata_M_contig121311_1_1 and L_digitata_M_contig122255_1_1 and L_digitata_M_contig83299_2_1 and L_digitata_M_contig61340_1_1) or (L_digitata_M_contig138808_1_1 and L_digitata_M_contig151548_1_1 and L_digitata_M_contig127287_1_1) or (L_digitata_M_contig41841_3_1) or (L_digitata_M_contig88324_1_1) or (L_digitata_M_contig109568_1_1).
- acetyl-CoA + a soluble [acyl-carrier protein] <-> CoA + an acetyl-[acp] in the cytosol. S-acetyltransferase, encoded by (L_digitata_M_contig64858_1_1 and L_digitata_M_contig42056_1_1) or (L_digitata_M_contig291_5_1) or (L_digitata_M_contig13158_1_1) or (L_digitata_M_contig40817_1_1) or (L_digitata_M_contig70292_1_1) or (L_digitata_M_contig64858_1_1) or (L_digitata_M_contig33210_1_1 and L_digitata_M_contig23495_1_1 and L_digitata_M_contig64858_1_1 and L_digitata_M_contig42056_1_1) or (L_digitata_M_contig103051_1_1).
Subsystem: superpathway of fatty acid biosynthesis initiation (E. coli)

- succinyl-CoA + 3-oxoadipate -> succinate + 3-oxoadipyl-CoA in the cytosol. Succinyl-CoA:3-oxoadipate CoA-transferase, encoded by (L_digitata_M_contig103848_3_1) or (L_digitata_M_contig109278_2_1 and L_digitata_M_contig38454_2_1) or (L_digitata_M_contig108849_1_1).
Subsystem: 3-oxoadipate degradation

- H2O + a feruloyl-polysaccharide -> ferulate + H+ + a polysaccharide in the cytosol. 4-hydroxy-3-methoxycinnamoyl-sugar hydrolase, encoded by (L_digitata_M_contig67248_1_1 and L_digitata_M_contig82033_1_1) or (L_digitata_M_contig3694_1_1) or (L_digitata_M_contig17704_1_2) or (L_digitata_M_contig17704_1_2 and L_digitata_M_contig3694_1_1).
- a (1→4)-β-D-xylan + H2O -> a (1->4)-β-D-xylan oligosaccharide in the cytosol. 1,4-beta-xylan xylanohydrolase, encoded by (L_digitata_M_contig87594_1_1) or (L_digitata_M_contig64689_1_1) or (L_digitata_M_contig39565_2_1) or (L_digitata_M_contig115444_1_1) or (L_digitata_M_contig10046_1_1) or (L_digitata_M_contig134432_1_1 and L_digitata_M_contig8930_1_1 and L_digitata_M_contig113637_1_1 and L_digitata_M_contig40937_1_1 and L_digitata_M_contig138_1_2 and L_digitata_M_contig3640_1_1) or (L_digitata_M_contig79122_1_1) or (L_digitata_M_contig32530_2_1).
Subsystem: cellulose and hemicellulose degradation (cellulolosome)